# Fatty acid biosynthesis - Flavobacterium panici
KEGG pathway fpb00061
Organism: Flavobacterium panici (Prokaryotes > Bacteria > Bacteroidota > Flavobacterium)
Projected from a reference pathway through KEGG orthologs, so not all of it need apply to this organism.
Class: Metabolism > Lipid metabolism

Fatty acid biosynthesis, elongation (module M00083, complete in this genome):
1. Acetyl-[acyl-carrier protein] + Malonyl-[acyl-carrier protein] => Acetoacetyl-[acp]. Acetyl-[acyl-carrier protein] + Malonyl-[acyl-carrier protein] <=> Acetoacetyl-[acp] + CO2 + Acyl-carrier protein (R04355, EC 2.3.1.179, 2.3.1.41). Catalysed by 3-oxoacyl-[acyl-carrier-protein] synthase I: NLJ00_05845, NLJ00_05865, NLJ00_05925; 3-oxoacyl-[acyl-carrier-protein] synthase II: fabF (NLJ00_21215), fabF (NLJ00_06155).
2. Acetoacetyl-[acp] <=> (3R)-3-Hydroxybutanoyl-[acyl-carrier protein]. (3R)-3-Hydroxybutanoyl-[acyl-carrier protein] + NADP+ <=> Acetoacetyl-[acp] + NADPH + H+ (R04533, EC 1.1.1.100). Catalysed by 3-oxoacyl-[acyl-carrier protein] reductase: fabG (NLJ00_18255), NLJ00_23990, NLJ00_00960, NLJ00_00970, NLJ00_02660, fabG (NLJ00_05930), NLJ00_17500, NLJ00_17765.
3. (3R)-3-Hydroxybutanoyl-[acyl-carrier protein] <=> But-2-enoyl-[acyl-carrier protein]. (3R)-3-Hydroxybutanoyl-[acyl-carrier protein] <=> But-2-enoyl-[acyl-carrier protein] + H2O (R04428, EC 4.2.1.59). Catalysed by 3-hydroxyacyl-[acyl-carrier-protein] dehydratase: NLJ00_05810; UDP-3-O-[3-hydroxymyristoyl] N-acetylglucosamine deacetylase / 3-hydroxyacyl-[acyl-carrier-protein] dehydratase: NLJ00_18165.
4. But-2-enoyl-[acyl-carrier protein] <=> Butyryl-[acp]. Butyryl-[acp] + NAD+ <=> But-2-enoyl-[acyl-carrier protein] + NADH + H+ (R04429, EC 1.3.1.9). Catalysed by enoyl-[acyl-carrier protein] reductase / trans-2-enoyl-CoA reductase (NAD+): NLJ00_15620; enoyl-[acyl-carrier protein] reductase II: NLJ00_12840.
5. Butyryl-[acp] + Malonyl-[acyl-carrier protein] => 3-Oxohexanoyl-[acp]. Butyryl-[acp] + Malonyl-[acyl-carrier protein] <=> 3-Oxohexanoyl-[acp] + CO2 + Acyl-carrier protein (R04952, EC 2.3.1.179, 2.3.1.41). Catalysed by 3-oxoacyl-[acyl-carrier-protein] synthase I: NLJ00_05845, NLJ00_05865, NLJ00_05925; 3-oxoacyl-[acyl-carrier-protein] synthase II: fabF.
6. 3-Oxohexanoyl-[acp] <=> (3R)-3-Hydroxyhexanoyl-[acyl-carrier protein]. (3R)-3-Hydroxyhexanoyl-[acyl-carrier protein] + NADP+ <=> 3-Oxohexanoyl-[acp] + NADPH + H+ (R04953, EC 1.1.1.100). Catalysed by 3-oxoacyl-[acyl-carrier protein] reductase: fabG, NLJ00_23990, NLJ00_00960, NLJ00_00970, NLJ00_02660, NLJ00_17500, NLJ00_17765.
7. (3R)-3-Hydroxyhexanoyl-[acyl-carrier protein] <=> trans-Hex-2-enoyl-[acp]. (3R)-3-Hydroxyhexanoyl-[acyl-carrier protein] <=> trans-Hex-2-enoyl-[acp] + H2O (R04954, EC 4.2.1.59). Catalysed by 3-hydroxyacyl-[acyl-carrier-protein] dehydratase: NLJ00_05810; UDP-3-O-[3-hydroxymyristoyl] N-acetylglucosamine deacetylase / 3-hydroxyacyl-[acyl-carrier-protein] dehydratase: NLJ00_18165.
8. trans-Hex-2-enoyl-[acp] <=> Hexanoyl-[acp]. Hexanoyl-[acp] + NAD+ <=> trans-Hex-2-enoyl-[acp] + NADH + H+ (R04955, EC 1.3.1.9). Catalysed by enoyl-[acyl-carrier protein] reductase / trans-2-enoyl-CoA reductase (NAD+): NLJ00_15620; enoyl-[acyl-carrier protein] reductase II: NLJ00_12840.
9. Hexanoyl-[acp] + Malonyl-[acyl-carrier protein] => 3-Oxooctanoyl-[acp]. Hexanoyl-[acp] + Malonyl-[acyl-carrier protein] <=> 3-Oxooctanoyl-[acp] + CO2 + Acyl-carrier protein (R04957, EC 2.3.1.179, 2.3.1.41). Catalysed by 3-oxoacyl-[acyl-carrier-protein] synthase I: NLJ00_05845, NLJ00_05865, NLJ00_05925; 3-oxoacyl-[acyl-carrier-protein] synthase II: fabF.
10. 3-Oxooctanoyl-[acp] <=> (3R)-3-Hydroxyoctanoyl-[acyl-carrier protein]. (3R)-3-Hydroxyoctanoyl-[acyl-carrier protein] + NADP+ <=> 3-Oxooctanoyl-[acp] + NADPH + H+ (R04536, EC 1.1.1.100). Catalysed by 3-oxoacyl-[acyl-carrier protein] reductase: fabG, NLJ00_23990, NLJ00_00960, NLJ00_00970, NLJ00_02660, NLJ00_17500, NLJ00_17765.
11. (3R)-3-Hydroxyoctanoyl-[acyl-carrier protein] <=> trans-Oct-2-enoyl-[acp]. (3R)-3-Hydroxyoctanoyl-[acyl-carrier protein] <=> trans-Oct-2-enoyl-[acp] + H2O (R04537, EC 4.2.1.59). Catalysed by 3-hydroxyacyl-[acyl-carrier-protein] dehydratase: NLJ00_05810; UDP-3-O-[3-hydroxymyristoyl] N-acetylglucosamine deacetylase / 3-hydroxyacyl-[acyl-carrier-protein] dehydratase: NLJ00_18165.
12. trans-Oct-2-enoyl-[acp] <=> Octanoyl-[acp]. Octanoyl-[acp] + NAD+ <=> trans-Oct-2-enoyl-[acp] + NADH + H+ (R04958, EC 1.3.1.9). Catalysed by enoyl-[acyl-carrier protein] reductase / trans-2-enoyl-CoA reductase (NAD+): NLJ00_15620; enoyl-[acyl-carrier protein] reductase II: NLJ00_12840.
13. Octanoyl-[acp] + Malonyl-[acyl-carrier protein] => 3-Oxodecanoyl-[acp]. Octanoyl-[acp] + Malonyl-[acyl-carrier protein] <=> 3-Oxodecanoyl-[acp] + CO2 + Acyl-carrier protein (R04960, EC 2.3.1.179, 2.3.1.41). Catalysed by 3-oxoacyl-[acyl-carrier-protein] synthase I: NLJ00_05845, NLJ00_05865, NLJ00_05925; 3-oxoacyl-[acyl-carrier-protein] synthase II: fabF.
14. 3-Oxodecanoyl-[acp] <=> (3R)-3-Hydroxydecanoyl-[acyl-carrier protein]. (3R)-3-Hydroxydecanoyl-[acyl-carrier protein] + NADP+ <=> 3-Oxodecanoyl-[acp] + NADPH (R04534, EC 1.1.1.100). Catalysed by 3-oxoacyl-[acyl-carrier protein] reductase: fabG, NLJ00_23990, NLJ00_00960, NLJ00_00970, NLJ00_02660, NLJ00_17500, NLJ00_17765.
15. (3R)-3-Hydroxydecanoyl-[acyl-carrier protein] <=> trans-Dec-2-enoyl-[acp]. (3R)-3-Hydroxydecanoyl-[acyl-carrier protein] <=> trans-Dec-2-enoyl-[acp] + H2O (R04535, EC 4.2.1.59). Catalysed by 3-hydroxyacyl-[acyl-carrier-protein] dehydratase: NLJ00_05810; UDP-3-O-[3-hydroxymyristoyl] N-acetylglucosamine deacetylase / 3-hydroxyacyl-[acyl-carrier-protein] dehydratase: NLJ00_18165.
16. trans-Dec-2-enoyl-[acp] <=> Decanoyl-[acp]. Decanoyl-[acp] + NAD+ <=> trans-Dec-2-enoyl-[acp] + NADH + H+ (R04961, EC 1.3.1.9). Catalysed by enoyl-[acyl-carrier protein] reductase / trans-2-enoyl-CoA reductase (NAD+): NLJ00_15620; enoyl-[acyl-carrier protein] reductase II: NLJ00_12840.
17. Decanoyl-[acp] + Malonyl-[acyl-carrier protein] => 3-Oxododecanoyl-[acp]. Decanoyl-[acp] + Malonyl-[acyl-carrier protein] <=> 3-Oxododecanoyl-[acp] + CO2 + Acyl-carrier protein (R04963, EC 2.3.1.179, 2.3.1.41). Catalysed by 3-oxoacyl-[acyl-carrier-protein] synthase I: NLJ00_05845, NLJ00_05865, NLJ00_05925; 3-oxoacyl-[acyl-carrier-protein] synthase II: fabF.
18. 3-Oxododecanoyl-[acp] <=> (3R)-3-Hydroxydodecanoyl-[acyl-carrier protein]. (3R)-3-Hydroxydodecanoyl-[acyl-carrier protein] + NADP+ <=> 3-Oxododecanoyl-[acp] + NADPH + H+ (R04964, EC 1.1.1.100). Catalysed by 3-oxoacyl-[acyl-carrier protein] reductase: fabG, NLJ00_23990, NLJ00_00960, NLJ00_00970, NLJ00_02660, NLJ00_17500, NLJ00_17765.
19. (3R)-3-Hydroxydodecanoyl-[acyl-carrier protein] <=> trans-Dodec-2-enoyl-[acp]. (3R)-3-Hydroxydodecanoyl-[acyl-carrier protein] <=> trans-Dodec-2-enoyl-[acp] + H2O (R04965, EC 4.2.1.59). Catalysed by 3-hydroxyacyl-[acyl-carrier-protein] dehydratase: NLJ00_05810; UDP-3-O-[3-hydroxymyristoyl] N-acetylglucosamine deacetylase / 3-hydroxyacyl-[acyl-carrier-protein] dehydratase: NLJ00_18165.
20. trans-Dodec-2-enoyl-[acp] <=> Dodecanoyl-[acyl-carrier protein]. Dodecanoyl-[acyl-carrier protein] + NAD+ <=> trans-Dodec-2-enoyl-[acp] + NADH + H+ (R04724, EC 1.3.1.9). Catalysed by enoyl-[acyl-carrier protein] reductase / trans-2-enoyl-CoA reductase (NAD+): NLJ00_15620; enoyl-[acyl-carrier protein] reductase II: NLJ00_12840.
21. Dodecanoyl-[acyl-carrier protein] + Malonyl-[acyl-carrier protein] => 3-Oxotetradecanoyl-[acp]. Dodecanoyl-[acyl-carrier protein] + Malonyl-[acyl-carrier protein] <=> 3-Oxotetradecanoyl-[acp] + CO2 + Acyl-carrier protein (R04726, EC 2.3.1.179, 2.3.1.41). Catalysed by 3-oxoacyl-[acyl-carrier-protein] synthase I: NLJ00_05845, NLJ00_05865, NLJ00_05925; 3-oxoacyl-[acyl-carrier-protein] synthase II: fabF.
22. 3-Oxotetradecanoyl-[acp] <=> (3R)-3-Hydroxytetradecanoyl-[acyl-carrier protein]. (3R)-3-Hydroxytetradecanoyl-[acyl-carrier protein] + NADP+ <=> 3-Oxotetradecanoyl-[acp] + NADPH + H+ (R04566, EC 1.1.1.100). Catalysed by 3-oxoacyl-[acyl-carrier protein] reductase: fabG, NLJ00_23990, NLJ00_00960, NLJ00_00970, NLJ00_02660, NLJ00_17500, NLJ00_17765.
23. (3R)-3-Hydroxytetradecanoyl-[acyl-carrier protein] <=> trans-Tetradec-2-enoyl-[acp]. (3R)-3-Hydroxytetradecanoyl-[acyl-carrier protein] <=> trans-Tetradec-2-enoyl-[acp] + H2O (R04568, EC 4.2.1.59). Catalysed by 3-hydroxyacyl-[acyl-carrier-protein] dehydratase: NLJ00_05810; UDP-3-O-[3-hydroxymyristoyl] N-acetylglucosamine deacetylase / 3-hydroxyacyl-[acyl-carrier-protein] dehydratase: NLJ00_18165.
24. trans-Tetradec-2-enoyl-[acp] <=> Tetradecanoyl-[acp]. Tetradecanoyl-[acp] + NAD+ <=> trans-Tetradec-2-enoyl-[acp] + NADH + H+ (R04966, EC 1.3.1.9). Catalysed by enoyl-[acyl-carrier protein] reductase / trans-2-enoyl-CoA reductase (NAD+): NLJ00_15620; enoyl-[acyl-carrier protein] reductase II: NLJ00_12840.
25. Tetradecanoyl-[acp] + Malonyl-[acyl-carrier protein] => 3-Oxohexadecanoyl-[acp]. Tetradecanoyl-[acp] + Malonyl-[acyl-carrier protein] <=> 3-Oxohexadecanoyl-[acp] + CO2 + Acyl-carrier protein (R04968, EC 2.3.1.179, 2.3.1.41). Catalysed by 3-oxoacyl-[acyl-carrier-protein] synthase I: NLJ00_05845, NLJ00_05865, NLJ00_05925; 3-oxoacyl-[acyl-carrier-protein] synthase II: fabF.
26. 3-Oxohexadecanoyl-[acp] <=> (3R)-3-Hydroxypalmitoyl-[acyl-carrier protein]. (3R)-3-Hydroxypalmitoyl-[acyl-carrier protein] + NADP+ <=> 3-Oxohexadecanoyl-[acp] + NADPH + H+ (R04543, EC 1.1.1.100). Catalysed by 3-oxoacyl-[acyl-carrier protein] reductase: fabG, NLJ00_23990, NLJ00_00960, NLJ00_00970, NLJ00_02660, NLJ00_17500, NLJ00_17765.
27. (3R)-3-Hydroxypalmitoyl-[acyl-carrier protein] <=> trans-Hexadec-2-enoyl-[acp]. (3R)-3-Hydroxypalmitoyl-[acyl-carrier protein] <=> trans-Hexadec-2-enoyl-[acp] + H2O (R04544, EC 4.2.1.59). Catalysed by 3-hydroxyacyl-[acyl-carrier-protein] dehydratase: NLJ00_05810; UDP-3-O-[3-hydroxymyristoyl] N-acetylglucosamine deacetylase / 3-hydroxyacyl-[acyl-carrier-protein] dehydratase: NLJ00_18165.
28. trans-Hexadec-2-enoyl-[acp] <=> Hexadecanoyl-[acp]. Hexadecanoyl-[acp] + NAD+ <=> trans-Hexadec-2-enoyl-[acp] + NADH + H+ (R04969, EC 1.3.1.9). Catalysed by enoyl-[acyl-carrier protein] reductase / trans-2-enoyl-CoA reductase (NAD+): NLJ00_15620; enoyl-[acyl-carrier protein] reductase II: NLJ00_12840.

Fatty acid biosynthesis, initiation (module M00082, complete in this genome):
1. Acetyl-CoA <=> Malonyl-CoA. ATP + Acetyl-CoA + HCO3- <=> ADP + Orthophosphate + Malonyl-CoA (R00742, EC 6.4.1.2). Catalysed by acetyl-CoA carboxylase, biotin carboxylase subunit: accC (NLJ00_03525); acetyl-CoA carboxylase carboxyl transferase subunit alpha: NLJ00_00210; acetyl-CoA carboxylase carboxyl transferase subunit beta: accD (NLJ00_07740); acetyl-CoA carboxylase biotin carboxyl carrier protein: accB (NLJ00_03530).
2. Malonyl-CoA => Malonyl-[acyl-carrier protein]. Malonyl-CoA + Acyl-carrier protein <=> CoA + Malonyl-[acyl-carrier protein] (R01626, EC 2.3.1.39). Catalysed by [acyl-carrier-protein] S-malonyltransferase: fabD (NLJ00_09155).
3. From the substrate of step 1: Acetyl-CoA => Acetyl-[acyl-carrier protein]. Reaction R01624. No gene is listed for this step.
4. Acetyl-[acyl-carrier protein] + Malonyl-[acyl-carrier protein] => Acetoacetyl-[acp]. Reaction R04355 (NLJ00_05845, NLJ00_05865, NLJ00_05925, fabF), as in step 1 of module M00083.
- Alternative to steps 3-4: Acetyl-CoA + Malonyl-[acyl-carrier protein] => Acetoacetyl-[acp]. Acetyl-CoA + Malonyl-[acyl-carrier protein] <=> Acetoacetyl-[acp] + CoA + CO2 (R10707, EC 2.3.1.180). Catalysed by 3-oxoacyl-[acyl-carrier-protein] synthase III: NLJ00_01585, NLJ00_02470, NLJ00_03535, NLJ00_05905, NLJ00_13430, NLJ00_13445.

Further reactions:
- Hexadecanoic acid => Palmitoyl-CoA. ATP + Hexadecanoic acid + CoA <=> AMP + Palmitoyl-CoA + Diphosphate (R01280, EC 6.2.1.3). Catalysed by long-chain-fatty-acid---CoA ligase: NLJ00_23190.
- Acyl-[acyl-carrier protein] + Malonyl-[acyl-carrier protein] => 3-Oxoacyl-[acyl-carrier protein]. Acyl-[acyl-carrier protein] + Malonyl-[acyl-carrier protein] <=> 3-Oxoacyl-[acyl-carrier protein] + CO2 + Acyl-carrier protein (R02768, EC 2.3.1.179, 2.3.1.41). Catalysed by 3-oxoacyl-[acyl-carrier-protein] synthase I: NLJ00_05845, NLJ00_05865, NLJ00_05925; 3-oxoacyl-[acyl-carrier-protein] synthase II: fabF.
- 3-Oxoacyl-[acyl-carrier protein] <=> (3R)-3-Hydroxyacyl-[acyl-carrier protein]. (3R)-3-Hydroxyacyl-[acyl-carrier protein] + NADP+ <=> 3-Oxoacyl-[acyl-carrier protein] + NADPH + H+ (R02767, EC 1.1.1.100). Catalysed by 3-oxoacyl-[acyl-carrier protein] reductase: fabG, NLJ00_23990, NLJ00_00960, NLJ00_00970, NLJ00_02660, NLJ00_17500, NLJ00_17765.
- (3R)-3-Hydroxyacyl-[acyl-carrier protein] <=> trans-2,3-Dehydroacyl-[acyl-carrier protein]. (3R)-3-Hydroxyacyl-[acyl-carrier protein] <=> trans-2,3-Dehydroacyl-[acyl-carrier protein] + H2O (R10208, EC 4.2.1.59). Catalysed by 3-hydroxyacyl-[acyl-carrier-protein] dehydratase: NLJ00_05810; UDP-3-O-[3-hydroxymyristoyl] N-acetylglucosamine deacetylase / 3-hydroxyacyl-[acyl-carrier-protein] dehydratase: NLJ00_18165.
- trans-2,3-Dehydroacyl-[acyl-carrier protein] <=> Acyl-[acyl-carrier protein]. Acyl-[acyl-carrier protein] + NAD+ <=> trans-2,3-Dehydroacyl-[acyl-carrier protein] + NADH + H+ (R01403, EC 1.3.1.9). Catalysed by enoyl-[acyl-carrier protein] reductase / trans-2-enoyl-CoA reductase (NAD+): NLJ00_15620; enoyl-[acyl-carrier protein] reductase II: NLJ00_12840.
- Hexadecanoyl-[acp] + Malonyl-[acyl-carrier protein] => 3-Oxostearoyl-[acp]. Hexadecanoyl-[acp] + Malonyl-[acyl-carrier protein] <=> 3-Oxostearoyl-[acp] + Acyl-carrier protein + CO2 (R07762, EC 2.3.1.179, 2.3.1.41). Catalysed by 3-oxoacyl-[acyl-carrier-protein] synthase I: NLJ00_05845, NLJ00_05865, NLJ00_05925; 3-oxoacyl-[acyl-carrier-protein] synthase II: fabF.
- 3-Oxostearoyl-[acp] <=> (3R)-3-Hydroxyoctadecanoyl-[acyl-carrier protein]. 3-Oxostearoyl-[acp] + NADPH + H+ <=> (3R)-3-Hydroxyoctadecanoyl-[acyl-carrier protein] + NADP+ (R07763, EC 1.1.1.100). Catalysed by 3-oxoacyl-[acyl-carrier protein] reductase: fabG, NLJ00_23990, NLJ00_00960, NLJ00_00970, NLJ00_02660, NLJ00_17500, NLJ00_17765.
- (3R)-3-Hydroxyoctadecanoyl-[acyl-carrier protein] <=> (2E)-Octadecenoyl-[acp]. (3R)-3-Hydroxyoctadecanoyl-[acyl-carrier protein] <=> (2E)-Octadecenoyl-[acp] + H2O (R07764, EC 2.3.1.-, 4.2.1.-). Catalysed by 3-hydroxyacyl-[acyl-carrier-protein] dehydratase: NLJ00_05810.
- (2E)-Octadecenoyl-[acp] <=> Octadecanoyl-[acyl-carrier protein]. (2E)-Octadecenoyl-[acp] + NADH + H+ <=> Octadecanoyl-[acyl-carrier protein] + NAD+ (R07765, EC 1.3.1.9). Catalysed by enoyl-[acyl-carrier protein] reductase II: NLJ00_12840.
- Octadecanoyl-[acyl-carrier protein] => Oleoyl-[acyl-carrier protein]. Octadecanoyl-[acyl-carrier protein] + 2 Reduced ferredoxin + Oxygen + 2 H+ <=> Oleoyl-[acyl-carrier protein] + 2 Oxidized ferredoxin + 2 H2O (R03370, EC 1.14.19.2). Catalysed by acyl-[acyl-carrier protein] desaturase: NLJ00_05175.
- Hexadecanoyl-[acp] => Hexadecenoyl-[acyl-carrier protein]. Hexadecanoyl-[acp] + 2 Reduced ferredoxin + Oxygen + 2 H+ <=> Hexadecenoyl-[acyl-carrier protein] + 2 Oxidized ferredoxin + 2 H2O (R08161, EC 1.14.19.2). Catalysed by acyl-[acyl-carrier protein] desaturase: NLJ00_05175.
- Long-chain fatty acid => Long-chain acyl-CoA. ATP + Long-chain fatty acid + CoA <=> AMP + Diphosphate + Long-chain acyl-CoA (R00390, EC 6.2.1.3). Catalysed by long-chain-fatty-acid---CoA ligase: NLJ00_23190.

Other genes on the map:
- NLJ00_05850: phosphopantetheine-binding protein [K02078]
- NLJ00_05920: phosphopantetheine-binding protein [K02078]
- NLJ00_06150: acyl carrier protein [K02078]

Modules complete in this genome:
- beta-Oxidation, acyl-CoA synthesis (M00086)
- Fatty acid biosynthesis, initiation (M00082)
- Fatty acid biosynthesis, elongation (M00083)
